Heparan sulfate biosynthesis in Phainopepla nitens

Class: Glycan metabolism. Proteins placed by automatic annotation (unreviewed entries).

Member: [heparan sulfate]-glucosamine N-sulfotransferase (EC 2.8.2.8). Genes: Ndst1 (PHANIT_R13159, A0A7L1TNG7)
  alpha-D-glucosaminyl-[heparan sulfate](n) + 3'-phosphoadenylyl sulfate = N-sulfo-alpha-D-glucosaminyl-[heparan sulfate](n) + adenosine 3',5'-bisphosphate + 2 H(+) [RHEA:21980]
Member: protein xylosyltransferase (EC 2.4.2.26). Genes: Xylt2 (PHANIT_R13221, A0A7L1TPP4), Xylt1 (PHANIT_R00423, A0A7L1TSS1)
  L-seryl-[protein] + UDP-alpha-D-xylose = 3-O-(beta-D-xylosyl)-L-seryl-[protein] + UDP + H(+) [RHEA:50192]
Other members. Genes: Ndst2 (PHANIT_R03162, A0A7L1TJ73), Ndst3 (PHANIT_R00587, A0A7L1TS82), Ndst4 (PHANIT_R00360, A0A7L1U7C7)
